Polyketide sugar unit biosynthesis - Uruburuella suis
KEGG pathway usu00523
Organism: Uruburuella suis (Prokaryotes > Bacteria > Betaproteobacteria > Uruburuella)
Genes are placed on KEGG's reference pathway by orthology. The organism may not use every step.
Class: Metabolism > Metabolism of terpenoids and polyketides

## dTDP-L-Rha biosynthesis, Glc-1P => dTDP-L-Rha (module M00793, complete in this genome)
(1) D-Glucose 1-phosphate => dTDP-glucose. dTTP + D-Glucose 1-phosphate <=> Diphosphate + dTDP-glucose (R02328, EC 2.7.7.24). Catalysed by glucose-1-phosphate thymidylyltransferase: rfbA (LVJ78_03100).
(2) dTDP-glucose => dTDP-4-oxo-6-deoxy-D-glucose. dTDP-glucose <=> dTDP-4-oxo-6-deoxy-D-glucose + H2O (R06513, EC 4.2.1.46). Catalysed by dTDP-glucose 4,6-dehydratase: rffG (LVJ78_03105).
(3) dTDP-4-oxo-6-deoxy-D-glucose <=> dTDP-4-dehydro-beta-L-rhamnose (R06514, EC 5.1.3.13). Catalysed by dTDP-4-dehydrorhamnose 3,5-epimerase: rfbC (LVJ78_03095).
(4) dTDP-4-dehydro-beta-L-rhamnose => dTDP-L-rhamnose. dTDP-L-rhamnose + NADP+ <=> dTDP-4-dehydro-beta-L-rhamnose + NADPH + H+ (R02777, EC 1.1.1.133). Catalysed by dTDP-4-dehydrorhamnose reductase: rfbD (LVJ78_03480).

## Modules complete in this genome
  dTDP-L-Rha biosynthesis, Glc-1P => dTDP-L-Rha (M00793)
